Organism: Bifidobacterium tissieri. Proteins placed by automatic annotation (unreviewed entries).

Sub-pathway: 2-hydroxy-3-oxobutyl phosphate from D-ribulose 5-phosphate
Step 1 of 1: 3,4-dihydroxy-2-butanone-4-phosphate synthase (EC 4.1.99.12); GTP cyclohydrolase II (EC 3.5.4.25). Genes: ribBA (BTIS_2108, A0A261F8R8)
  D-ribulose 5-phosphate = (2S)-2-hydroxy-3-oxobutyl phosphate + formate + H(+) [RHEA:18457]
  GTP + 4 H2O = 2,5-diamino-6-hydroxy-4-(5-phosphoribosylamino)-pyrimidine + formate + 2 phosphate + 3 H(+) [RHEA:23704]

Sub-pathway: 5-amino-6-(D-ribitylamino)uracil from GTP
Step 2 of 4: diaminohydroxyphosphoribosylaminopyrimidine deaminase (EC 3.5.4.26); 5-amino-6-(5-phosphoribosylamino)uracil reductase (EC 1.1.1.193). Genes: BTIS_2106 (A0A261F8Q1)
  2,5-diamino-6-hydroxy-4-(5-phosphoribosylamino)-pyrimidine + H2O + H(+) = 5-amino-6-(5-phospho-D-ribosylamino)uracil + NH4(+) [RHEA:21868]
  5-amino-6-(5-phospho-D-ribitylamino)uracil + NADP(+) = 5-amino-6-(5-phospho-D-ribosylamino)uracil + NADPH + H(+) [RHEA:17845]

Sub-pathway: riboflavin from 2-hydroxy-3-oxobutyl phosphate and 5-amino-6-(D-ribitylamino)uracil
Step 1 of 2: 6,7-dimethyl-8-ribityllumazine synthase (EC 2.5.1.78). Genes: ribH (BTIS_2109, A0A261F8T1)
  (2S)-2-hydroxy-3-oxobutyl phosphate + 5-amino-6-(D-ribitylamino)uracil = 6,7-dimethyl-8-(1-D-ribityl)lumazine + phosphate + 2 H2O + H(+) [RHEA:26152]

Pathway: riboflavin biosynthesis (cofactor biosynthesis) in Bifidobacterium tissieri.
